Pyridoxal 5'-phosphate salvage in Thermoflavifilum thermophilum

Class: Cofactor metabolism. Proteins placed by automatic annotation (unreviewed entries).

Sub-pathway: pyridoxal 5'-phosphate from pyridoxine 5'-phosphate
Step 1 of 1: pyridoxal 5'-phosphate synthase (EC 1.4.3.5). Genes: pdxH (SAMN05660895_0984, A0A1I7N8Y4)
  pyridoxine 5'-phosphate + O2 = pyridoxal 5'-phosphate + H2O2 [RHEA:15149]
  pyridoxamine 5'-phosphate + O2 + H2O = pyridoxal 5'-phosphate + H2O2 + NH4(+) [RHEA:15817]
